Organism: Acetobacter orientalis. Proteins placed by automatic annotation (unreviewed entries).

Sub-pathway: dimethylallyl diphosphate from (2E)-4-hydroxy-3-methylbutenyl diphosphate
Step 1 of 1: 4-hydroxy-3-methylbut-2-enyl diphosphate reductase (EC 1.17.7.4). Genes: ispH (Abor_037_014, A0A252B9T1)
  dimethylallyl diphosphate + 2 oxidized [2Fe-2S]-[ferredoxin] + H2O = (2E)-4-hydroxy-3-methylbut-2-enyl diphosphate + 2 reduced [2Fe-2S]-[ferredoxin] + 2 H(+) [RHEA:24825]
  isopentenyl diphosphate + 2 oxidized [2Fe-2S]-[ferredoxin] + H2O = (2E)-4-hydroxy-3-methylbut-2-enyl diphosphate + 2 reduced [2Fe-2S]-[ferredoxin] + 2 H(+) [RHEA:24488]

Pathway: dimethylallyl diphosphate biosynthesis (isoprenoid biosynthesis) in Acetobacter orientalis.
